Valine, leucine, and isoleucine metabolism in Desulfosporosinus lacus DSM 15449
Subsystem of EMBL GEMs Desulfosporosinus lacus DSM 15449, a genome-scale metabolic model of Desulfosporosinus lacus DSM 15449. It holds 19 reactions and 19 genes.
The model file names no subsystems; reactions are grouped by the subsystem or pathway that their identifiers have in BiGG, VMH, KEGG or MetaCyc, so a group may be only a fragment of its pathway.

reaction | equation | compartment | EC | gene rule | PMID
3-hydroxyisobutyryl-CoA hydrolase | H2O + (S)-3-Hydroxyisobutyryl-CoA → Coenzyme A + H+ + 3-Hydroxy-2-methylpropanoate | cytosol | 3.1.2.4 | - | -
Acetolactate synthase | H+ + 2 Pyruvate → (S)-2-Acetolactate + CO2 | cytosol | 2.2.1.6 | (WP_073028282.1 and WP_073030903.1) or (WP_073030903.1 and WP_073031921.1) | -
Ketol-acid reductoisomerase (2,3-dihydroxy-3-methylbutanoate) | (R)-2,3-Dihydroxy-3-methylbutanoate + Nicotinamide adenine dinucleotide phosphate ⇌ (S)-2-Acetolactate + H+ + Nicotinamide adenine dinucleotide phosphate - reduced | cytosol | 1.1.1.86 | WP_073031923.1 | -
Acyl CoA dehydrogenase  isobutyryl CoA | O2 + 2 Isobutyryl-CoA → 2 H2O + 2 2-Methylprop-2-enoyl-CoA | cytosol | 1.3.99.2 | WP_073029668.1 or WP_073033616.1 | -
Dihydroxy-acid dehydratase (2,3-dihydroxy-3-methylbutanoate) | (R)-2,3-Dihydroxy-3-methylbutanoate → 3-Methyl-2-oxobutanoate + H2O | cytosol | 4.2.1.9 | WP_073031893.1 or WP_084110349.1 or WP_084110357.1 | -
2-isopropylmalate synthase | 3-Methyl-2-oxobutanoate + Acetyl-CoA + H2O → 3-Carboxy-3-hydroxy-4-methylpentanoate + Coenzyme A + H+ | cytosol | 2.3.3.13 | WP_073028037.1 or WP_073031925.1 or WP_073032080.1 | -
2-isopropylmalate hydratase | 2-Isopropylmaleate + H2O ⇌ 3-Carboxy-3-hydroxy-4-methylpentanoate | cytosol | 4.2.1.33 | WP_073029560.1 and WP_073029561.1 | -
Valine dehydrogenase | H2O + Nicotinamide adenine dinucleotide + L-Valine ⇌ 3-Methyl-2-oxobutanoate + H+ + Nicotinamide adenine dinucleotide - reduced + Ammonium | cytosol | 1.4.1.23, 1.4.1.9 | WP_073030303.1 | -
Valine transaminase | 2-Oxoglutarate + L-Valine ⇌ 3-Methyl-2-oxobutanoate + L-Glutamate | cytosol | 2.6.1.6 | WP_073031917.1 or WP_073033190.1 | -
Isoleucine transaminase | 2-Oxoglutarate + L-Isoleucine ⇌ (S)-3-Methyl-2-oxopentanoate + L-Glutamate | cytosol | 2.6.1.42 | WP_073031917.1 or WP_073033190.1 | -
Leucine transaminase | 2-Oxoglutarate + L-Leucine ⇌ 4-Methyl-2-oxopentanoate + L-Glutamate | cytosol | 2.6.1.67 | WP_073031917.1 or WP_073033190.1 | -
L leucine dehydrogenase | H2O + L-Leucine + Nicotinamide adenine dinucleotide ⇌ 4-Methyl-2-oxopentanoate + H+ + Nicotinamide adenine dinucleotide - reduced + Ammonium | cytosol | 1.4.1.9 | WP_073030303.1 | -
3-isopropylmalate dehydrogenase | 3-Carboxy-2-hydroxy-4-methylpentanoate + Nicotinamide adenine dinucleotide → 3-Carboxy-4-methyl-2-oxopentanoate + H+ + Nicotinamide adenine dinucleotide - reduced | cytosol | 1.1.1.85 | WP_073031927.1 | -
2-Oxo-4-methyl-3-carboxypentanoate decarboxylation | 3-Carboxy-4-methyl-2-oxopentanoate + H+ → 4-Methyl-2-oxopentanoate + CO2 | cytosol | 1.1.1.85 | none (spontaneous) | -
3-isopropylmalate dehydratase | 3-Carboxy-2-hydroxy-4-methylpentanoate ⇌ 2-Isopropylmaleate + H2O | cytosol | 4.2.1.33 | WP_073029560.1 and WP_073029561.1 | -
L-threonine deaminase | L-Threonine → 2-Oxobutanoate + Ammonium | cytosol | 4.3.1.19 | WP_073033599.1 | -
2-aceto-2-hydroxybutanoate synthase | 2-Oxobutanoate + H+ + Pyruvate → (S)-2-Aceto-2-hydroxybutanoate + CO2 | cytosol | 2.2.1.6 | (WP_073028282.1 and WP_073030903.1) or (WP_073030903.1 and WP_073031921.1) | -
Ketol-acid reductoisomerase (2-Acetolactate) | (S)-2-Aceto-2-hydroxybutanoate + H+ + Nicotinamide adenine dinucleotide phosphate - reduced ⇌ (R)-2,3-Dihydroxy-3-methylpentanoate + Nicotinamide adenine dinucleotide phosphate | cytosol | 1.1.1.86 | WP_073031923.1 | -
Dihydroxy-acid dehydratase (2,3-dihydroxy-3-methylpentanoate) | (R)-2,3-Dihydroxy-3-methylpentanoate → (S)-3-Methyl-2-oxopentanoate + H2O | cytosol | 4.2.1.9 | WP_073031893.1 or WP_084110349.1 or WP_084110357.1 | -